Cofactor and Prosthetic Group Biosynthesis in Couchioplanes caeruleus subsp caeruleus DSM 43634
Subsystem of EMBL GEMs Couchioplanes caeruleus subsp caeruleus DSM 43634, a genome-scale metabolic model of Couchioplanes caeruleus subsp caeruleus DSM 43634. It holds 118 reactions and 116 genes.
The model file names no subsystems; reactions are grouped by the subsystem or pathway that their identifiers have in BiGG, VMH, KEGG or MetaCyc, so a group may be only a fragment of its pathway.

reaction | equation | compartment | EC | gene rule | PMID
5'-deoxyadenosine nuclosidase | 5'-Deoxyadenosine + H2O => 5'-deoxyribose + Adenine | cytosol | - | WP_071804244.1 | -
4-aminobenzoate synthase | 4-amino-4-deoxychorismate => 4-Aminobenzoate + H+ + Pyruvate | cytosol | 4.1.3.38 | WP_071809642.1 | -
Dihydropteroate synthase | 4-Aminobenzoate + 6-hydroxymethyl-dihydropterin pyrophosphate => Dihydropteroate + Diphosphate | cytosol | 2.5.1.15 | WP_071809726.1 or WP_084556391.1 | -
Dihydrofolate synthase | ATP + Dihydropteroate + L-Glutamate => ADP + 7,8-Dihydrofolate + H+ + Phosphate | cytosol | 6.3.2.17 | WP_071807555.1 | -
Dihydrofolate reductase | 7,8-Dihydrofolate + H+ + Nicotinamide adenine dinucleotide phosphate - reduced <=> Nicotinamide adenine dinucleotide phosphate + 5,6,7,8-Tetrahydrofolate | cytosol | 1.5.1.3 | WP_071810273.1 | -
1-deoxy-D-xylulose 5-phosphate synthase | Glyceraldehyde 3-phosphate + H+ + Pyruvate => CO2 + 1-deoxy-D-xylulose 5-phosphate | cytosol | 2.2.1.7 | WP_071806935.1 or WP_071807392.1 | -
1-deoxy-D-xylulose reductoisomerase | 1-deoxy-D-xylulose 5-phosphate + H+ + Nicotinamide adenine dinucleotide phosphate - reduced => 2-C-methyl-D-erythritol 4-phosphate + Nicotinamide adenine dinucleotide phosphate | cytosol | 1.1.1.267 | WP_071809041.1 | -
2-C-methyl-D-erythritol 4-phosphate cytidylyltransferase | 2-C-methyl-D-erythritol 4-phosphate + CTP + H+ => 4-(cytidine 5'-diphospho)-2-C-methyl-D-erythritol + Diphosphate | cytosol | 2.7.7.60 | WP_084556033.1 | -
4-(cytidine 5'-diphospho)-2-C-methyl-D-erythritol kinase | 4-(cytidine 5'-diphospho)-2-C-methyl-D-erythritol + ATP => 2-phospho-4-(cytidine 5'-diphospho)-2-C-methyl-D-erythritol + ADP + H+ | cytosol | 2.7.1.148 | WP_071803174.1 | -
2-C-methyl-D-erythritol 2,4-cyclodiphosphate synthase | 2-phospho-4-(cytidine 5'-diphospho)-2-C-methyl-D-erythritol => 2-C-methyl-D-erythritol 2,4-cyclodiphosphate + CMP | cytosol | 4.6.1.12 | WP_071802752.1 | -
2C-methyl-D-erythritol 2,4 cyclodiphosphate dehydratase | 2-C-methyl-D-erythritol 2,4-cyclodiphosphate + Nicotinamide adenine dinucleotide - reduced => 1-hydroxy-2-methyl-2-(E)-butenyl 4-diphosphate + H2O + Nicotinamide adenine dinucleotide | cytosol | - | WP_071809043.1 | -
1-hydroxy-2-methyl-2-(E)-butenyl 4-diphosphate reductase (dmpp) | H+ + 1-hydroxy-2-methyl-2-(E)-butenyl 4-diphosphate + Nicotinamide adenine dinucleotide - reduced => Dimethylallyl diphosphate + H2O + Nicotinamide adenine dinucleotide | cytosol | 1.17.1.2 | WP_071805351.1 or WP_071810071.1 | -
Dimethylallyltranstransferase | Dimethylallyl diphosphate + Isopentenyl diphosphate => Geranyl diphosphate + Diphosphate | cytosol | 2.5.1.1 | WP_071803389.1 or WP_071806744.1 or WP_071806991.1 | -
Geranyltranstransferase | Geranyl diphosphate + Isopentenyl diphosphate => Farnesyl diphosphate + Diphosphate | cytosol | 2.5.1.10 | WP_071803389.1 or WP_071803390.1 or WP_071806991.1 or WP_071810052.1 | -
Octaprenyl pyrophosphate synthase | Farnesyl diphosphate + 5 Isopentenyl diphosphate => All-trans-Octaprenyl diphosphate + 5 Diphosphate | cytosol | 2.5.1.90 | WP_071806991.1 | -
1,4-dihydroxy-2-naphthoate octaprenyltransferase | 1,4-Dihydroxy-2-naphthoate + All-trans-Octaprenyl diphosphate => 2-Demethylmenaquinone 8 + CO2 + H+ + Diphosphate | cytosol | - | - | -
1,4-dihydroxy-2-naphthoate octaprenyltransferase | 1,4-Dihydroxy-2-naphthoate + H+ + All-trans-Octaprenyl diphosphate => 2-Demethylmenaquinol 8 + CO2 + Diphosphate | cytosol | 2.5.1.74 | WP_071803605.1 and WP_071803606.1 | -
Hydroxybenzoate octaprenyltransferase | 4-Hydroxybenzoate + All-trans-Octaprenyl diphosphate => 3-Octaprenyl-4-hydroxybenzoate + Diphosphate | cytosol | 2.5.1.39 | - | -
Octaprenyl-hydroxybenzoate decarboxylase | 3-Octaprenyl-4-hydroxybenzoate + H+ => 2-Octaprenylphenol + CO2 | cytosol | 4.1.1.98 | WP_071803605.1 or WP_071803607.1 | -
2-Octaprenylphenol hydroxylase | 2-Octaprenylphenol + 0.5 O2 => 2-Octaprenyl-6-hydroxyphenol | cytosol | - | WP_084556013.1 | -
Isopentenyl-diphosphate D-isomerase | Isopentenyl diphosphate <=> Dimethylallyl diphosphate | cytosol | 5.3.3.2 | WP_071803387.1 | -
1-hydroxy-2-methyl-2-(E)-butenyl 4-diphosphate reductase (ipdp) | H+ + 1-hydroxy-2-methyl-2-(E)-butenyl 4-diphosphate + Nicotinamide adenine dinucleotide - reduced => H2O + Isopentenyl diphosphate + Nicotinamide adenine dinucleotide | cytosol | 1.17.1.2 | WP_071805351.1 or WP_071810071.1 | -
Pyridoxine 5'-phosphate synthase | 1-deoxy-D-xylulose 5-phosphate + Nicotinamide adenine dinucleotide + O-Phospho-4-hydroxy-L-threonine => CO2 + H+ + 2 H2O + Nicotinamide adenine dinucleotide - reduced + Pyridoxine 5'-phosphate + Phosphate | cytosol | - | - | -
Pyridoxine 5'-phosphate oxidase | O2 + Pyridoxine 5'-phosphate => Hydrogen peroxide + Pyridoxal 5'-phosphate | cytosol | 1.4.3.5 | WP_071806845.1 | -
D-alanine transaminase | D-Alanine + Pyridoxal 5'-phosphate => Pyridoxamine 5'-phosphate + Pyruvate | cytosol | - | WP_071803646.1 or WP_071806705.1 | -
Hypothetical enyme | H2O + Pyridoxamine 5'-phosphate => Phosphate + Pyridoxamine | cytosol | 3.1.3.74 | WP_071806044.1 | -
Pyridoxamine 5'-phosphate oxidase | H2O + O2 + Pyridoxamine 5'-phosphate => Hydrogen peroxide + Ammonium + Pyridoxal 5'-phosphate | cytosol | 1.4.3.5 | WP_071806845.1 | -
Alanine transaminase | L-Alanine + Pyridoxal 5'-phosphate => Pyridoxamine 5'-phosphate + Pyruvate | cytosol | - | WP_071803646.1 or WP_071806705.1 | -
Pyridoxal 5-phosphate phosphatase | H2O + Pyridoxal 5'-phosphate => Phosphate + Pyridoxal | cytosol | 3.1.3.74 | WP_071805564.1 or WP_071805599.1 or WP_071806044.1 | -
Pyridoxal kinase | ATP + Pyridoxal => ADP + H+ + Pyridoxal 5'-phosphate | cytosol | 2.7.1.35 | - | -
Pyridoxine 5-phosphate phosphatase | H2O + Pyridoxine 5'-phosphate => Phosphate + Pyridoxine | cytosol | 3.1.3.74 | WP_071805599.1 or WP_071806044.1 | -
Thiazole phosphate synthesis | ATP + L-Cysteine + 1-deoxy-D-xylulose 5-phosphate + L-Tyrosine => 4-Methyl-5-(2-phosphoethyl)-thiazole + L-Alanine + AMP + CO2 + H+ + H2O + Diphosphate + 4-Hydroxy-benzyl alcohol | cytosol | - | WP_071808909.1 or WP_071808913.1 | -
Thiamine-phosphate diphosphorylase | 2-Methyl-4-amino-5-hydroxymethylpyrimidine diphosphate + 4-Methyl-5-(2-phosphoethyl)-thiazole + H+ => Diphosphate + Thiamin monophosphate | cytosol | 2.5.1.3 | WP_071808907.1 or WP_071808908.1 | -
Thiamine-phosphate kinase | ATP + Thiamin monophosphate => ADP + Thiamine diphosphate | cytosol | 2.7.4.16 | WP_071805730.1 | -
Thiamin pyrophosphatase | H2O + Thiamine diphosphate => H+ + Phosphate + Thiamin monophosphate | cytosol | 3.6.1.15 | WP_071803705.1 | -
Acidphosphatase | 2 H2O + Thiamine diphosphate => H+ + 2 Phosphate + Thiamin | cytosol | 3.1.3.2 | WP_071809858.1 | -
4-amino-2-methyl-5-phosphomethylpyrimidine synthetase | 5-amino-1-(5-phospho-D-ribosyl)imidazole + H2O => 4-Amino-2-methyl-5-phosphomethylpyrimidine + 2 Formate + 4 H+ | cytosol | - | WP_071808906.1 | -
Phosphomethylpyrimidine kinase | 4-Amino-2-methyl-5-phosphomethylpyrimidine + ATP => 2-Methyl-4-amino-5-hydroxymethylpyrimidine diphosphate + ADP | cytosol | 2.7.4.7 | WP_071808907.1 | -
2-Methyl-4-amino-5-hydroxymethylpyrimidine diphosphatase | 2-Methyl-4-amino-5-hydroxymethylpyrimidine diphosphate + H2O => 4-Amino-2-methyl-5-phosphomethylpyrimidine + H+ + Phosphate | cytosol | - | WP_071803705.1 | -
4-amino-2-methyl-5-phosphomethylpyrimidine synthetase | 5-amino-1-(5-phospho-D-ribosyl)imidazole + H2O + Nicotinamide adenine dinucleotide => 4-Amino-2-methyl-5-phosphomethylpyrimidine + 2 Formate + 3 H+ + Nicotinamide adenine dinucleotide - reduced | cytosol | - | WP_071808906.1 | -
Aspartate 1-decarboxylase | L-Aspartate + H+ => Beta-Alanine + CO2 | cytosol | 4.1.1.15 | WP_071802896.1 or WP_071807155.1 | -
Pantothenate synthase | Beta-Alanine + ATP + (R)-Pantoate => AMP + H+ + (R)-Pantothenate + Diphosphate | cytosol | 6.3.2.1 | WP_071807154.1 | -
Pantothenate kinase | ATP + (R)-Pantothenate => D-4'-Phosphopantothenate + ADP + H+ | cytosol | 2.7.1.33 | WP_071807169.1 or WP_084556568.1 | -
Phosphopantothenate-cysteine ligase | D-4'-Phosphopantothenate + CTP + L-Cysteine => N-((R)-4-Phosphopantothenoyl)-L-cysteine + CMP + H+ + Diphosphate | cytosol | 6.3.2.5 | WP_071807773.1 or WP_084556451.1 | -
Phosphopantothenoylcysteine decarboxylase | N-((R)-4-Phosphopantothenoyl)-L-cysteine + H+ => CO2 + Pantetheine 4'-phosphate | cytosol | 4.1.1.36 | WP_071807773.1 or WP_084556451.1 | -
Pantetheine-phosphate adenylyltransferase | ATP + H+ + Pantetheine 4'-phosphate => Dephospho-CoA + Diphosphate | cytosol | 2.7.7.3 | WP_071802861.1 or WP_071805704.1 | -
Dephospho-CoA kinase | ATP + Dephospho-CoA => ADP + Coenzyme A + H+ | cytosol | 2.7.1.24 | WP_071805324.1 | -
L-aspartate oxidase | L-Aspartate + Fumarate => H+ + Iminoaspartate + Succinate | cytosol | 1.5.99 | WP_071807156.1 | -
Quinolinate synthase | Dihydroxyacetone phosphate + Iminoaspartate => 2 H2O + Phosphate + Quinolinate | cytosol | 2.5.1.72 | WP_071808163.1 | -
Nicotinate-nucleotide diphosphorylase (carboxylating) | 2 H+ + 5-Phospho-alpha-D-ribose 1-diphosphate + Quinolinate => CO2 + Nicotinate D-ribonucleotide + Diphosphate | cytosol | 2.4.2.19 | WP_071807157.1 | -
Biotin synthase (ala-L producing) | L-Cysteine + Dethiobiotin => L-Alanine + Biotin + 2 H+ | cytosol | - | WP_071806088.1 | -
Biotin synthase | Dethiobiotin + 2 Sulfur <=> Biotin + Hydrogen sulfide | cytosol | 2.8.1.6 | WP_071806088.1 | -
Cobinamide adenyltransferase | ATP + Cobinamide + H+ <=> Adenosyl cobinamide + Inorganic triphosphate | cytosol | 2.5.1.17 | WP_071808202.1 | -
Cob(I)alamin adenosyltransferase | ATP + Cob(I)alamin + H+ <=> Adenosylcobalamin + Inorganic triphosphate | cytosol | 2.5.1.17 | WP_071808202.1 | -
Cobinamide adenyltransferase | ATP + Cobinamide + H2O => Adenosyl cobinamide + Phosphate + Diphosphate | cytosol | - | - | -
Cob(I)alamin adenosyltransferase | ATP + Cob(I)alamin + H2O => Adenosylcobalamin + Phosphate + Diphosphate | cytosol | 2.5.1.17 | - | -
3,4-Dihydroxy-2-butanone-4-phosphate synthase | D-Ribulose 5-phosphate => 3,4-dihydroxy-2-butanone 4-phosphate + Formate + H+ | cytosol | 4.1.99.12 | WP_071806193.1 | -
Riboflavin synthase | 4-(1-D-Ribitylamino)-5-aminouracil + 3,4-dihydroxy-2-butanone 4-phosphate => 6,7-Dimethyl-8-(1-D-ribityl)lumazine + 2 H2O + Phosphate | cytosol | 2.5.1.78 | WP_071807043.1 and WP_071807045.1 | -
Riboflavin synthase | 2 6,7-Dimethyl-8-(1-D-ribityl)lumazine => 4-(1-D-Ribitylamino)-5-aminouracil + Riboflavin | cytosol | 2.5.1.9 | WP_071807043.1 and WP_071807045.1 | -
Riboflavin kinase | ATP + Riboflavin => ADP + FMN + H+ | cytosol | 2.7.1.26 | WP_071809697.1 or WP_084556257.1 | -
FMN adenylyltransferase | ATP + FMN + H+ => Flavin adenine dinucleotide oxidized + Diphosphate | cytosol | 2.7.7.2 | WP_071809697.1 | -
FMN reductase | FMN + H+ + Nicotinamide adenine dinucleotide - reduced => Reduced FMN + Nicotinamide adenine dinucleotide | cytosol | 1.5.1.42 | WP_071803122.1 or WP_071807872.1 or WP_071808978.1 | -
FMN reductase | FMN + H+ + Nicotinamide adenine dinucleotide phosphate - reduced => Reduced FMN + Nicotinamide adenine dinucleotide phosphate | cytosol | 1.5.1.39 | WP_071803122.1 or WP_071807872.1 | -
2 3 dihydroxybenzoylserine hydrolase | 2,3-dihydroxybenzoylserine + H2O => 2,3-Dihydroxybenzoate + H+ + L-Serine | cytosol | - | - | -
2,3-dihydro-2,3-dihydroxybenzoate dehydrogenase | 2,3-Dihydro-2,3-dihydroxybenzoate + Nicotinamide adenine dinucleotide <=> 2,3-Dihydroxybenzoate + H+ + Nicotinamide adenine dinucleotide - reduced | cytosol | 1.3.1.28 | WP_071803428.1 or WP_071808950.1 | -
2,3-dihydroxybenzoate adenylate synthase | 2,3-Dihydroxybenzoate + ATP + H+ => (2,3-Dihydroxybenzoyl)adenylate + Diphosphate | cytosol | 2.7.7.58 | WP_071809898.1 | -
Enterochelin synthase | 3 (2,3-Dihydroxybenzoyl)adenylate + 3 L-seryl-AMP => 6 AMP + Enterochelin + 9 H+ | cytosol | - | WP_071807265.1 or WP_071807870.1 | -
(L-seryl)adenylate synthase | ATP + H+ + L-Serine <=> Diphosphate + L-seryl-AMP | cytosol | - | WP_071802901.1 | -
Erythrose 4-phosphate dehydrogenase | D-Erythrose 4-phosphate + H2O + Nicotinamide adenine dinucleotide <=> 4-Phospho-D-erythronate + 2 H+ + Nicotinamide adenine dinucleotide - reduced | cytosol | 1.2.1.72 | WP_071809372.1 | -
Erythronate 4-phosphate (4per) dehydrogenase | 4-Phospho-D-erythronate + Nicotinamide adenine dinucleotide <=> H+ + Nicotinamide adenine dinucleotide - reduced + 2-Oxo-3-hydroxy-4-phosphobutanoate | cytosol | 1.1.1.290 | - | -
O-Phospho-4-hydroxy-L-threonine:2-oxoglutarate aminotransferase | L-Glutamate + 2-Oxo-3-hydroxy-4-phosphobutanoate <=> 2-Oxoglutarate + O-Phospho-4-hydroxy-L-threonine | cytosol | 2.6.1.52 | WP_071806843.1 | -
4-Hydroxy-L-threonine synthase | H2O + O-Phospho-4-hydroxy-L-threonine => 4-Hydroxy-L-threonine + Phosphate | cytosol | 4.2.3.1 | WP_071809251.1 | -
4-Hydroxy-L-threonine kinase | 4-Hydroxy-L-threonine + ATP => ADP + H+ + O-Phospho-4-hydroxy-L-threonine | cytosol | 2.7.1 | - | -
GDP diphosphokinase | ATP + GDP => AMP + H+ + Guanosine 3',5'-bis(diphosphate) | cytosol | 2.7.6.5 | - | -
Guanosine-3',5'-bis(diphosphate) 3'-diphosphatase | H2O + Guanosine 3',5'-bis(diphosphate) => GDP + Diphosphate | cytosol | 3.1.7.2 | WP_071804355.1 | -
Glutathione oxidoreductase | Oxidized glutathione + H+ + Nicotinamide adenine dinucleotide phosphate - reduced <=> 2 Reduced glutathione + Nicotinamide adenine dinucleotide phosphate | cytosol | 1.8.1.7 | - | -
Formaldehyde glutathione ligase (spontaneous) | Formaldehyde + Reduced glutathione <=> Hydroxymethylglutathione | cytosol | 4.4.1.22 | none (spontaneous) | -
Formaldehyde dehydrogenase | Hydroxymethylglutathione + Nicotinamide adenine dinucleotide <=> S-Formylglutathione + H+ + Nicotinamide adenine dinucleotide - reduced | cytosol | 1.1.1, 1.1.1.284 | WP_071803687.1 or WP_071806465.1 | -
S-Formylglutathione hydralase | S-Formylglutathione + H2O => Formate + Reduced glutathione + H+ | cytosol | 3.1.2.12 | WP_071808073.1 | -
Glutathione hydralase (periplasmic) | Reduced glutathione + H2O => Cys-Gly + L-Glutamate | periplasm | 3.4.19, 3.4.19.13 | WP_071804165.1 | -
GTP cyclohydrolase I | GTP + H2O => 2-Amino-4-hydroxy-6-(erythro-1,2,3-trihydroxypropyl)dihydropteridine triphosphate + Formate + H+ | cytosol | 3.5.4.16 | WP_071805441.1 or WP_071809976.1 | -
Dihydroneopterin triphosphate pyrophosphatase | 2-Amino-4-hydroxy-6-(erythro-1,2,3-trihydroxypropyl)dihydropteridine triphosphate + H2O => Dihydroneopterin monophosphate + H+ + Diphosphate | cytosol | 3.6.1.67 | WP_071803415.1 or WP_071806452.1 or WP_071806584.1 or WP_071807299.1 or WP_071807606.1 or WP_071808972.1 or WP_071809433.1 | -
Dihydroneopterin monophosphate dephosphorylase | Dihydroneopterin monophosphate + H2O => Dihydroneopterin + Phosphate | cytosol | 3.6.1.- | WP_071805110.1 or WP_071805780.1 or WP_071807606.1 or WP_071808972.1 | -
Dihydroneopterin aldolase reversible | Dihydroneopterin <=> 6-hydroxymethyl dihydropterin + Glycolaldehyde | cytosol | 4.1.2.25 | WP_071805418.1 | -
6-hydroxymethyl-dihydropterin pyrophosphokinase | 6-hydroxymethyl dihydropterin + ATP => 6-hydroxymethyl-dihydropterin pyrophosphate + AMP + H+ | cytosol | 2.7.6.3 | - | -
GTP cyclohydrolase II (25drapp) | GTP + 3 H2O => 2,5-Diamino-6-(ribosylamino)-4-(3H)-pyrimidinone 5'-phosphate + Formate + 2 H+ + Diphosphate | cytosol | 3.5.4.25 | WP_071806193.1 | -
Diaminohydroxyphosphoribosylaminopryrimidine deaminase (25drapp) | 2,5-Diamino-6-(ribosylamino)-4-(3H)-pyrimidinone 5'-phosphate + H+ + H2O => 5-Amino-6-(5'-phosphoribosylamino)uracil + Ammonium | cytosol | 3.5.4.26 | WP_071807046.1 | -
5-amino-6-(5-phosphoribosylamino)uracil reductase | 5-Amino-6-(5'-phosphoribosylamino)uracil + H+ + Nicotinamide adenine dinucleotide phosphate - reduced => 5-Amino-6-(5'-phosphoribitylamino)uracil + Nicotinamide adenine dinucleotide phosphate | cytosol | 1.1.1.193 | WP_071805928.1 or WP_071807046.1 | -
Pyrimidine phosphatase | 5-Amino-6-(5'-phosphoribitylamino)uracil + H2O => 4-(1-D-Ribitylamino)-5-aminouracil + Phosphate | cytosol | 3.1.3.- | - | -
GTP diphosphokinase | ATP + GTP => AMP + Guanosine 3'-diphosphate 5'-triphosphate + H+ | cytosol | 2.7.6.5 | WP_071805893.1 | -
Guanosine 3'-diphosphate 5'-triphosphate 3'-diphosphatase | Guanosine 3'-diphosphate 5'-triphosphate + H2O => GTP + Diphosphate | cytosol | 3.1.7.2 | WP_071804355.1 | -
Hydroxyethylthiazole kinase | 4-Methyl-5-(2-hydroxyethyl)-thiazole + ATP => 4-Methyl-5-(2-phosphoethyl)-thiazole + ADP + H+ | cytosol | 2.7.1.50 | - | -
Hydroxymethylpyrimidine kinase (ATP) | 4-Amino-5-hydroxymethyl-2-methylpyrimidine + ATP => 4-Amino-2-methyl-5-phosphomethylpyrimidine + ADP + H+ | cytosol | 2.7.1.49 | WP_071808907.1 | -
Isochorismate synthase | Chorismate <=> Isochorismate | cytosol | 5.4.4.2 | - | -
Isochorismatase | H2O + Isochorismate => 2,3-Dihydro-2,3-dihydroxybenzoate + Pyruvate | cytosol | 3.3.2.1 | - | -
3-methyl-2-oxobutanoate hydroxymethyltransferase | 3-Methyl-2-oxobutanoate + H2O + 5,10-Methylenetetrahydrofolate => 2-Dehydropantoate + 5,6,7,8-Tetrahydrofolate | cytosol | 2.1.2.11 | WP_071807852.1 | -
2-dehydropantoate 2-reductase | 2-Dehydropantoate + H+ + Nicotinamide adenine dinucleotide phosphate - reduced => Nicotinamide adenine dinucleotide phosphate + (R)-Pantoate | cytosol | 1.1.1.169 | WP_071806617.1 | -
NAD diphosphatase | H2O + Nicotinamide adenine dinucleotide => AMP + 2 H+ + NMN | cytosol | 3.6.1.9 | WP_071805664.1 or WP_084556600.1 | -
Nicotinamide-nucleotide adenylyltransferase | ATP + H+ + NMN => Nicotinamide adenine dinucleotide + Diphosphate | cytosol | 2.7.7.18 | WP_084557872.1 | -
NAD kinase | ATP + Nicotinamide adenine dinucleotide => ADP + H+ + Nicotinamide adenine dinucleotide phosphate | cytosol | 2.7.1.23 | WP_071806257.1 | -
NAD nucleosidase | H2O + Nicotinamide adenine dinucleotide => ADPribose + H+ + Nicotinamide | cytosol | 3.5.1.- | - | -
Nicotinamidase | H2O + Nicotinamide => Nicotinate + Ammonium | cytosol | 3.5.1.19 | WP_071805987.1 or WP_071808541.1 | -
NAD synthase (nh3) | ATP + Deamino-NAD+ + Ammonium => AMP + H+ + Nicotinamide adenine dinucleotide + Diphosphate | cytosol | 6.3.1.5 | WP_071807851.1 | -
Ribosylnicotinamide kinase | ATP + N Ribosylnicotinamide C11H15N2O5 => ADP + H+ + NMN | cytosol | 2.7.1.22 | WP_071804500.1 | -
Coproporphyrinogen oxidase (O2 required) | Coproporphyrinogen III + 2 H+ + O2 => 2 CO2 + 2 H2O + Protoporphyrinogen IX | cytosol | 1.3.3.3 | WP_071810146.1 | -
Protoporphyrinogen oxidase (aerobic) | 1.5 O2 + Protoporphyrinogen IX => 3 H2O + Protoporphyrin | cytosol | 1.3.3.4 | WP_071803846.1 or WP_084558050.1 | -
Ferrochelatase | Fe2+ + Protoporphyrin => 2 H+ + Protoheme | cytosol | 4.99.1.1 | WP_071806045.1 | -
Glutamate-1-semialdehyde aminotransferase | L-Glutamate 1-semialdehyde <=> 5-Amino-4-oxopentanoate | cytosol | 5.4.3.8 | WP_071802719.1 or WP_071802720.1 or WP_071803613.1 | -
Porphobilinogen synthase | 2 5-Amino-4-oxopentanoate => H+ + 2 H2O + Porphobilinogen | cytosol | 4.2.1.24 | WP_071805977.1 | -
Hydroxymethylbilane synthase | H2O + 4 Porphobilinogen => Hydroxymethylbilane + 4 Ammonium | cytosol | 4.3.1.8 | WP_071809852.1 | -
Uroporphyrinogen-III synthase | Hydroxymethylbilane => H2O + Uroporphyrinogen III | cytosol | 4.2.1.75 | WP_071802949.1 or WP_071805978.1 | -
Uroporphyrinogen methyltransferase | 2 S-Adenosyl-L-methionine + Uroporphyrinogen III => 2 S-Adenosyl-L-homocysteine + Dihydrosirohydrochlorin + H+ | cytosol | 2.1.1.107 | WP_071810243.1 | -
Sirohydrochlorin dehydrogenase (NAD) | Dihydrosirohydrochlorin + Nicotinamide adenine dinucleotide => H+ + Nicotinamide adenine dinucleotide - reduced + Sirohydrochlorin | cytosol | 1.3.1.76 | WP_071810243.1 | -
Sirohydrochlorin ferrochelatase | Fe2+ + Sirohydrochlorin => 3 H+ + Siroheme | cytosol | 4.99.1.4 | WP_071810243.1 | -
SHCHD3 | Dihydrosirohydrochlorin + Nicotinamide adenine dinucleotide => H+ + Nicotinamide adenine dinucleotide - reduced + Sirohydrochlorin 2 | cytosol | - | WP_071810243.1 | -
Uroporphyrinogen decarboxylase (uroporphyrinogen III) | 4 H+ + Uroporphyrinogen III => 4 CO2 + Coproporphyrinogen III | cytosol | 4.1.1.37 | WP_084558049.1 | -
Glutamyl-tRNA reductase | L-Glutamyl-tRNA(Glu) + H+ + Nicotinamide adenine dinucleotide phosphate - reduced => L-Glutamate 1-semialdehyde + Nicotinamide adenine dinucleotide phosphate + TRNA (Glu) | cytosol | 1.2.1.70 | WP_071809854.1 | -
Glutamyl-tRNA synthetase | ATP + L-Glutamate + TRNA (Glu) => AMP + L-Glutamyl-tRNA(Glu) + Diphosphate | cytosol | 6.1.1.24 | WP_071806654.1 | -